L-lysine biosynthesis via AAA pathway in Halolamina pelagica

Class: Amino-acid biosynthesis. Proteins placed by automatic annotation (unreviewed entries).

Sub-pathway: L-lysine from L-alpha-aminoadipate (Thermus route)
Step 2 of 5: [amino-group carrier protein]-L-2-aminoadipate 6-kinase (EC 2.7.2.17); [amino-group carrier protein]-L-glutamate 6-kinase (EC 2.7.2.19). Genes: lysZ (SY89_01973, A0A0P7FVY6), lysZ (SAMN05216277_102331, A0A1I5P571)
  [amino-group carrier protein]-C-terminal-N-(1,4-dicarboxybutan-1-yl)-L-glutamine + ATP = [amino-group carrier protein]-C-terminal-N-(1-carboxy-5-phosphooxy-5-oxopentan-1-yl)-L-glutamine + ADP [RHEA:41944]
  [amino-group carrier protein]-C-terminal-gamma-(L-glutamyl)-L-glutamate + ATP = [amino-group carrier protein]-C-terminal-gamma-(5-phospho-L-glutamyl)-L-glutamate + ADP [RHEA:52632]
Step 4 of 5: [amino group carrier protein]-gamma-(L-lysyl)-L-glutamate aminotransferase (EC 2.6.1.118); [amino-group carrier protein]-gamma-(L-ornithyl)-L-glutamate aminotransferase (EC 2.6.1.124). Genes: lysJ (SAMN05216277_102330, A0A1I5P3S4)
  [amino-group carrier protein]-C-terminal-gamma-(L-lysyl)-L-glutamate + 2-oxoglutarate = [amino-group carrier protein]-C-terminal-N-(1-carboxy-5-oxopentan-1-yl)-L-glutamine + L-glutamate [RHEA:41952]
  [amino-group carrier protein]-C-terminal-gamma-(L-ornithyl)-L-glutamate + 2-oxoglutarate = [amino-group carrier protein]-C-terminal-gamma-(L-glutamyl-5-semialdehyde)-L-glutamate + L-glutamate [RHEA:52672]
Step 5 of 5: [amino group carrier protein]-lysine hydrolase (EC 3.5.1.130); [amino group carrier protein]-ornithine hydrolase (EC 3.5.1.132). Genes: lysK (SAMN05216277_102329, A0A1I5P424)
  [amino-group carrier protein]-C-terminal-gamma-(L-lysyl)-L-glutamate + H2O = [amino-group carrier protein]-C-terminal-L-glutamate + L-lysine [RHEA:48684]
  [amino-group carrier protein]-C-terminal-gamma-(L-ornithyl)-L-glutamate + H2O = [amino-group carrier protein]-C-terminal-L-glutamate + L-ornithine [RHEA:52676]
